Pentose phosphate pathway in Campylobacter corcagiensis

Class: Carbohydrate degradation. Proteins placed by automatic annotation (unreviewed entries).

Sub-pathway: D-glyceraldehyde 3-phosphate and beta-D-fructose 6-phosphate from D-ribose 5-phosphate and D-xylulose 5-phosphate (non-oxidative stage)
Step 2 of 3: transaldolase (EC 2.2.1.2). Genes: tal (IMC76_02645, A0A7M1LGK2)
  D-sedoheptulose 7-phosphate + D-glyceraldehyde 3-phosphate = D-erythrose 4-phosphate + beta-D-fructose 6-phosphate [RHEA:17053]
